Predicted complex CCNDBP1-RPLP0-ZFP62-ZNF320 and others
Organism: Homo sapiens
Complex Portal accession: CPX-22922

Components:
- ZNF320 (Zinc finger protein 320, UniProt A2RRD8)
- ZNF354A (Zinc finger protein 354A, UniProt O60765)
- CCNDBP1 (Cyclin-D1-binding protein 1, UniProt O95273)
- RPLP0 (Large ribosomal subunit protein uL10, UniProt P05388)
- ZFP62 (Zinc finger protein 62 homolog, UniProt Q8NB50)

hu.MAP: huMAP3_08334.1
Evidence: machine learning method evidence used in automatic assertion (ECO:0008004)